Malonyl-CoA biosynthesis in Prauserella sediminis

Class: Lipid metabolism. Proteins placed by automatic annotation (unreviewed entries).

Sub-pathway: malonyl-CoA from acetyl-CoA
Step 1 of 1: acetyl-CoA carboxytransferase (EC 2.1.3.15). Genes: FB384_000996 (A0A839XDS3)
  N(6)-carboxybiotinyl-L-lysyl-[protein] + acetyl-CoA = N(6)-biotinyl-L-lysyl-[protein] + malonyl-CoA [RHEA:54728]

Not placed at a step:
Other members. Genes: FB384_000663 (A0A839XJ25)
